A KEGG organism pathway
Organism: Halosquirtibacter laminarini (Prokaryotes > Bacteria > Bacteroidota > Halosquirtibacter)
Derived from the reference map by orthology, which does not show that the pathway is active here.
Only part of this genome's gene assignments is listed here.

Reaction sequence 1 (genes listed for only part of it):
(1) Propanoyl-CoA => (S)-Methylmalonyl-CoA. Reaction R01859.
(2) (S)-Methylmalonyl-CoA => (R)-Methylmalonyl-CoA. (R)-Methylmalonyl-CoA <=> (S)-Methylmalonyl-CoA (R02765, EC 5.1.99.1). Catalysed by methylmalonyl-CoA/ethylmalonyl-CoA epimerase: mce (K4L44_03630).
(3) (R)-Methylmalonyl-CoA <=> Succinyl-CoA (R00833, EC 5.4.99.2). Catalysed by methylmalonyl-CoA mutase: scpA (K4L44_00190).

Further reactions:
  (2S)-Ethylmalonyl-CoA <=> (2R)-Ethylmalonyl-CoA (R09979, EC 5.1.99.1). Catalysed by methylmalonyl-CoA/ethylmalonyl-CoA epimerase: mce.
  Glycine => L-Serine. 5,10-Methylenetetrahydrofolate + Glycine + H2O <=> Tetrahydrofolate + L-Serine (R00945, EC 2.1.2.1). Catalysed by glycine hydroxymethyltransferase: K4L44_12595.
  Glycine => Ammonia. Glycine + Tetrahydrofolate + NAD+ <=> 5,10-Methylenetetrahydrofolate + Ammonia + CO2 + NADH + H+ (R01221, EC 1.4.1.27). Catalysed by glycine cleavage system P protein (glycine dehydrogenase): gcvP (K4L44_13400); dihydrolipoyl dehydrogenase: K4L44_03635; glycine cleavage system T protein (aminomethyltransferase): gcvT (K4L44_09995); glycine cleavage system H protein: gcvH (K4L44_17120).
  (S)-Malate <=> Oxaloacetate. (S)-Malate + NAD+ <=> Oxaloacetate + NADH + H+ (R00342, EC 1.1.1.37). Catalysed by malate dehydrogenase: mdh (K4L44_17595).
  N-Formylderivatives => Formate. 10-Formyltetrahydrofolate + H2O <=> Formate + Tetrahydrofolate (R00944, EC 3.5.1.10). Catalysed by formyltetrahydrofolate deformylase: purU (K4L44_13570).

The pathway described above: Glyoxylate and dicarboxylate metabolism - Halosquirtibacter laminarini
KEGG pathway hlam00630
Class: Metabolism > Carbohydrate metabolism

Modules complete in this genome:
  Glycine cleavage system (M00621)
